Type IVB secretion/DNA transfer system in Jannaschia CCS1

Genome GCF_000013565.1 (Alphaproteobacteria); 1 of 7 orthologous groups present.

- DotG, Type IVB secretion/DNA transfer system protein DotG/IcmE, contains pentapeptide repeats (COG1357): JANN_RS11700 (WP_011455433.1, 149 aa), JANN_RS21870 (WP_011454206.1, 614 aa)
Not found in this genome: DotC (COG6034), DotD (COG6035), DotE (COG6036), DotF (COG6037), DotH (COG6038), DotN (COG6039)
